Siroheme biosynthesis in Ruegeria faecimaris

Class: Porphyrin-containing compound metabolism. Proteins placed by automatic annotation (unreviewed entries).

Other members. Genes: SAMN06265380_10158 (A0A521ADL0), SAMN06265380_101723 (A0A521BC28), SAMN06265380_10228 (A0A521BZS8)
